L-arginine biosynthesis in Methylophilus rhizosphaerae

Class: Amino-acid biosynthesis. Proteins placed by automatic annotation (unreviewed entries).

Sub-pathway: N(2)-acetyl-L-ornithine from L-glutamate
Step 1 of 4: amino-acid N-acetyltransferase (EC 2.3.1.1). Genes: argA (SAMN05192566_1675, A0A1G9CXK6)
  L-glutamate + acetyl-CoA = N-acetyl-L-glutamate + CoA + H(+) [RHEA:24292]
Step 1 of 4: amino-acid N-acetyltransferase (EC 2.3.1.1); glutamate N-acetyltransferase (EC 2.3.1.35). Genes: argJ (SAMN05192566_1750, A0A1G9D2B2)
  L-glutamate + acetyl-CoA = N-acetyl-L-glutamate + CoA + H(+) [RHEA:24292]
  N(2)-acetyl-L-ornithine + L-glutamate = N-acetyl-L-glutamate + L-ornithine [RHEA:15349]
Step 2 of 4: acetylglutamate kinase (EC 2.7.2.8). Genes: argB (SAMN05192566_1674, A0A1G9CXJ2)
  N-acetyl-L-glutamate + ATP = N-acetyl-L-glutamyl 5-phosphate + ADP [RHEA:14629]
Step 3 of 4: N-acetyl-gamma-glutamyl-phosphate reductase (EC 1.2.1.38). Genes: argC (SAMN05192566_1429, A0A1G9CFD0)
  N-acetyl-L-glutamate 5-semialdehyde + phosphate + NADP(+) = N-acetyl-L-glutamyl 5-phosphate + NADPH + H(+) [RHEA:21588]
Step 4 of 4: acetylornithine transaminase (EC 2.6.1.11). Genes: argD (SAMN05192566_0081, A0A1G8Z4C9)
  N(2)-acetyl-L-ornithine + 2-oxoglutarate = N-acetyl-L-glutamate 5-semialdehyde + L-glutamate [RHEA:18049]

Sub-pathway: carbamoyl phosphate from bicarbonate
Step 1 of 1: carbamoyl-phosphate synthase (glutamine-hydrolyzing) (EC 6.3.5.5). Genes: carA (SAMN05192566_1185, A0A1G9BI98)
  hydrogencarbonate + L-glutamine + 2 ATP + H2O = carbamoyl phosphate + L-glutamate + 2 ADP + phosphate + 2 H(+) [RHEA:18633]
  L-glutamine + H2O = L-glutamate + NH4(+) [RHEA:15889]
Step 1 of 1: carbamoyl-phosphate synthase (glutamine-hydrolyzing) (EC 6.3.5.5); carbamoyl-phosphate synthase (ammonia) (EC 6.3.4.16). Genes: carB (SAMN05192566_1184, A0A1G9BI84)
  hydrogencarbonate + L-glutamine + 2 ATP + H2O = carbamoyl phosphate + L-glutamate + 2 ADP + phosphate + 2 H(+) [RHEA:18633]
  hydrogencarbonate + NH4(+) + 2 ATP = carbamoyl phosphate + 2 ADP + phosphate + 2 H(+) [RHEA:18029]

Sub-pathway: L-arginine from L-ornithine and carbamoyl phosphate
Step 1 of 3: ornithine carbamoyltransferase (EC 2.1.3.3). Genes: SAMN05192566_0080 (A0A1G8Z3Y2)
  carbamoyl phosphate + L-ornithine = L-citrulline + phosphate + H(+) [RHEA:19513]
Step 2 of 3: argininosuccinate synthase (EC 6.3.4.5). Genes: argG (SAMN05192566_0079, A0A1G8Z4A4)
  L-citrulline + L-aspartate + ATP = 2-(N(omega)-L-arginino)succinate + AMP + diphosphate + H(+) [RHEA:10932]
Step 3 of 3: argininosuccinate lyase (EC 4.3.2.1). Genes: argH (SAMN05192566_2286, A0A1G9EBW6)
  2-(N(omega)-L-arginino)succinate = fumarate + L-arginine [RHEA:24020]
